AGORA2 Yersinia enterocolitica subsp palearctica YE P4: Lysine metabolism
Organism: Yersinia enterocolitica subsp palearctica YE P4
16 reactions and 22 genes.

- 2-oxoadipate(2-) + Coenzyme A + Nicotinamide adenine dinucleotide → Carbon dioxide + glutaryl-CoA(5-) + Nicotinamide adenine dinucleotide - reduced in the cytosol. 2-oxodipate:lipoamide 2-oxidoreductase(decarboxylating and acceptor-succinylating), encoded by WP_005158525.1.
- N2-Acetyl-L-aminoadipyl-delta-phosphate + Nicotinamide adenine dinucleotide phosphate - reduced → N2-Acetyl-L-aminoadipate semialdehyde + Nicotinamide adenine dinucleotide phosphate + hydrogenphosphate in the cytosol. Lysine biosynthesis AAA pathway 2/AcetylCoA to Lysine, encoded by WP_005178403.1 or WP_005158505.1 or YEP4_RS05550. MetaNetX MNXR22677.
- Water + Lysopine + Nicotinamide adenine dinucleotide phosphate ⇌ proton + L-lysine + Nicotinamide adenine dinucleotide phosphate - reduced + Pyruvate in the cytosol. N2-(D-1-carboxylethyl)-L-lysine:NADP+ oxidoreductase (L-lysine-forming), encoded by WP_005157129.1 or YEP4_RS09365.
- L-lysine ⇌ (3S)-3,6-Diaminohexanoate in the cytosol. Lysine 2,3-aminomutase (EC 5.4.3.2), encoded by YEP4_RS03565. MetaNetX MNXR3345.
- proton + L-lysine → 1,5-Diaminopentane + Carbon dioxide in the cytosol. lysine decarboxylase (EC 4.1.1.18), encoded by WP_005157082.1 or YEP4_RS01080. MetaNetX MNXR3346.
- L-lysine ⇌ D-lysine in the cytosol. Lysine racemase, encoded by YEP4_RS04145 or YEP4_RS19235.
- L-Aspartate 4-semialdehyde + Pyruvate ⇌ 4-hydroxy-tetrahydrodipicolinate + Water + proton in the cytosol. 4-hydroxy-tetrahydrodipicolinate synthase, encoded by 1329364.3.8.peg.
- 4-hydroxy-tetrahydrodipicolinate + proton + Nicotinamide adenine dinucleotide - reduced ⇌ Water + Nicotinamide adenine dinucleotide + 2,3,4,5-Tetrahydrodipicolinate in the cytosol. 4-hydroxy-tetrahydrodipicolinate reductase, encoded by 1329364.3.3823.peg.
- Water + Succinyl-CoA + 2,3,4,5-Tetrahydrodipicolinate → Coenzyme A + N-Succinyl-2-L-amino-6-oxoheptanedioate in the cytosol. tetrahydrodipicolinate succinylase (EC 2.3.1.117), encoded by 1329364.3.4079.peg. MetaNetX MNXR5036.
- 2-Oxoglutarate + N-Succinyl-LL-2,6-diaminoheptanedioate ⇌ L-glutamate + N-Succinyl-2-L-amino-6-oxoheptanedioate in the cytosol. succinyldiaminopimelate transaminase (EC 2.6.1.17), encoded by 1329364.3.3214_8.peg. MetaNetX MNXR32377.
- Water + N6-Acetyl-LL-2,6-diaminoheptanedioate ⇌ LL-2,6-Diaminoheptanedioate + Acetate in the cytosol. N-acetyl-L,L-diaminopimelate deacetylase (EC 3.5.1.47), encoded by 1329364.3.3354_17.peg. MetaNetX MNXR6536.
- LL-2,6-Diaminoheptanedioate ⇌ meso-2,6-Diaminoheptanedioate in the cytosol. diaminopimelate epimerase (EC 5.1.1.7), encoded by WP_005166111.1 or YEP4_RS04535. MetaNetX MNXR1432.
- meso-2,6-Diaminoheptanedioate + proton → Carbon dioxide + L-lysine in the cytosol. diaminopimelate decarboxylase (EC 4.1.1.20), encoded by 1329364.3.3367_22.peg or 1329364.3.343_21.peg. MetaNetX MNXR1430.
- S-Adenosyl-L-methionine + Peptidyl-L-lysine → Protein N6-Methyl-L-Lysine + S-Adenosyl-L-homocysteine in the cytosol. HMR 6975 (EC 2.1.1.43), encoded by YEP4_RS18705. Rhea 51739; KEGG R03875.
- Protein N6-Methyl-L-Lysine + S-Adenosyl-L-methionine → Protein N6,N6-dimethyl-L-lysine + S-Adenosyl-L-homocysteine in the cytosol. S-Adenosyl-L-Methionine:Cytochrome-C-L-Lysine N6-Methyltransferase (EC 2.1.1.43), encoded by YEP4_RS18705. Rhea 54199; KEGG R04866.
- Water + N-Succinyl-LL-2,6-diaminoheptanedioate → LL-2,6-Diaminoheptanedioate + Succinate in the cytosol. succinyl-diaminopimelate desuccinylase (EC 3.5.1.18), encoded by 1329364.3.27.peg. MetaNetX MNXR4792.

Genes: WP_005158525.1, 1329364.3.3823.peg, 1329364.3.8.peg, WP_005178403.1, WP_005158505.1, YEP4_RS05550, WP_005157129.1, YEP4_RS09365, 1329364.3.3354_17.peg, 1329364.3.3367_22.peg, 1329364.3.343_21.peg, WP_005166111.1, YEP4_RS04535, YEP4_RS18705, YEP4_RS03565, WP_005157082.1, YEP4_RS01080, YEP4_RS04145, YEP4_RS19235, 1329364.3.27.peg, 1329364.3.3214_8.peg, 1329364.3.4079.peg